One subsystem of 2763661.3 (emmamglass/ProbioticsAndWomensHealth), a genome-scale metabolic model of Bianquea renquensis: 25 reactions and 40 genes.
The model file names no subsystems; reactions are grouped by the subsystem or pathway that their identifiers have in BiGG, VMH, KEGG or MetaCyc, so a group may be only a fragment of its pathway.
Gene identifiers with a prefix, such as cbe:Cbei_1781, appear to be sequence matches in KEGG and can belong to other species.

- L-Cystine + H2O ⇌ Thiocysteine + NH3 + Pyruvate in the cytosol. L-Cystine L-Cysteine-Lyase (Deaminating) (EC 4.4.1.1, 4.4.1.8), encoded by cbe:Cbei_1781 or tta:Theth_1508 or cpro:CPRO_10190.
- (2R)-2-azaniumyl-4-{[(2R)-2-azaniumyl-2-carboxylatoethyl]sulfanyl}butanoate + H2O → Homocysteine + NH3 + Pyruvate in the cytosol. Beta-cystathionase (EC 4.4.1.8), encoded by cbe:Cbei_1781 or tta:Theth_1508 or cpro:CPRO_10190.
- 5-Methyltetrahydrofolate + Homocysteine ⇌ Tetrahydrofolate + L-Methionine in the cytosol. 5-Methyltetrahydrofolate:L-homocysteine S-methyltransferase (EC 2.1.1.13), encoded by rus:RBI_I01351 or ate:Athe_2582 or rgn:RGna_04075 or daa:AKL17_2636 or rob:CK5_13380 or dea:FPZ08_05275.
- H2O + ATP + L-Methionine → Phosphate + PPi + S-Adenosyl-L-methionine + H+ in the cytosol. Methionine Adenosyltransferase (EC 2.5.1.6), encoded by hsc:HVS_01365 or aac:Aaci_2574 or cth:Cthe_2251.
- DNA cytosine + S-Adenosyl-L-methionine ⇌ DNA 5-methylcytosine + S-Adenosyl-homocysteine + H+ in the cytosol. DNA (cytosine-5-)-methyltransferase (EC 2.1.1.37), encoded by dit:C3V38_08255 or blau:DQQ01_14690 or ank:AnaeK_3948 or dsw:QR90_05065 or kan:IMCC3317_00230 or gle:CJD39_08640.
- H2O + S-Adenosyl-homocysteine ⇌ S-Ribosylhomocysteine + Adenine in the cytosol. S-Adenosyl-L-homocysteine homocysteinylribohydrolase (EC 3.2.2.9), encoded by cle:Clole_1057 or lua:D4A81_00965.
- 5-Methylthioadenosine + H2O ⇌ 5-Methylthio-D-ribose + Adenine in the cytosol. 5'-methylthioadenosine nucleosidase (EC 3.2.2.16, 3.2.2.9), encoded by cle:Clole_1057 or lua:D4A81_00965.
- S-Ribosylhomocysteine → N-(3-Oxododecanoyl)homoserine lactone + Homocysteine in the cytosol. S-(5-deoxy-D-ribos-5-yl)-L-homocysteine homocysteine-lyase[(4S)-4,5-dihydroxypentan-2,3-dione-forming] (EC 4.4.1.21), encoded by bpb:bpr_I0033.
- S-Adenosyl-L-methionine + H+ → CO2 + S-Adenosylmethioninamine in the cytosol. Adenosylmethionine Decarboxylase (EC 4.1.1.50), encoded by amt:Amet_2648 or blau:DQQ01_10845.
- S-Adenosylmethioninamine + Putrescine ⇌ H+ + 5-Methylthioadenosine + Spermidine in the cytosol. Putrescine Aminopropyltransferase (EC 2.5.1.16), encoded by awo:Awo_c05340.
- Spermine + H+ + 5-Methylthioadenosine ⇌ Spermidine + S-Adenosylmethioninamine in the cytosol. S-Adenosylmethioninamine:Spermidine 3-Aminopropyltransferase (EC 2.5.1.16, 2.5.1.22), encoded by awo:Awo_c05340.
- 4-methylthio 2-oxobutyrate + L-Glutamate ⇌ 2-Oxoglutarate + L-Methionine in the cytosol. 2-keto-4-methylthiobutyrate transamination (EC 2.6.1.5, 2.6.1.57), encoded by mdv:C5Q96_00430.
- L-Cysteate + 2-Oxoglutarate ⇌ 3-Sulfopyruvate + L-Glutamate in the cytosol. L-Cysteate:2-oxoglutarate aminotransferase (EC 2.6.1.1), encoded by carg:RSJ17_02305.
- 3-Sulfinoalanine + 2-Oxoglutarate ⇌ 3-Sulfinopyruvate + L-Glutamate in the cytosol. 3-Sulfino-L-Alanine:2-Oxoglutarate Aminotransferase (EC 2.6.1.1), encoded by carg:RSJ17_02305.
- L-Glutamate + Mercaptopyruvate ⇌ 2-Oxoglutarate + L-Cysteine in the cytosol. CGT (EC 2.6.1.1, 2.6.1.3), encoded by carg:RSJ17_02305.
- L-Cysteine + H2O → NH3 + Pyruvate + H2S + H+ in the cytosol. L-Cysteine Hydrogen-Sulfide-Lyase (Deaminating; Pyruvate-Forming) (EC 4.1.99.1, 4.4.1.1, 4.4.1.28), encoded by cbe:Cbei_1781 or tta:Theth_1508 or cpro:CPRO_10190.
- H2S + O-Acetyl-L-serine → Acetate + L-Cysteine in the cytosol. Cysteine Synthase (EC 2.5.1.47, 2.5.1.65), encoded by clb:Clo1100_3840 or esu:EUS_26760 or cpro:CPRO_10200 or pfla:Pflav_073950.
- H2S + O-Acetyl-L-homoserine → Acetate + Homocysteine in the cytosol. O-Acetyl-L-Homoserine:Hydrogen Sulfide S-(3-Amino-3-Carboxypropyl)Transferase (EC 2.5.1.49, 4.2.99.10), encoded by tro:trd_A0827 or cad:Curi_c04100 or csci:HDCHBGLK_02428.
- H2O + L-Methionine → MTTL + NH3 + 2-Oxobutyrate in the cytosol. L-Methionine methanethiol-lyase (deaminating) (EC 4.4.1.11), encoded by cdrk:B9W14_04850.
- Succinyl-CoA + L-Homoserine → O-Succinyl-L-homoserine + CoA in the cytosol. Homoserine O-Succinyltransferase (EC 2.3.1.46), encoded by dmi:Desmer_0457.
- Acetyl-CoA + L-Homoserine → O-Acetyl-L-homoserine + CoA in the cytosol. Acetyl-CoA:L-homoserine O-acetyltransferase (EC 2.3.1.31), encoded by dmi:Desmer_0457.
- methylthioribose-1-phosphate ⇌ methylthioribulose-1-phosphate in the cytosol. 5-Methylthio-5-deoxy-D-ribose-1-phosphate ketol-isomerase (EC 5.3.1.23), encoded by sri:SELR_10480.
- L-Serine ⇌ Dehydroalanine + H2O in the cytosol. L-Serine hydro-lyase (deaminating) (EC 4.3.1.17), encoded by emt:CPZ25_000180 or cle:Clole_1894.
- Acetyl-CoA + L-Serine ⇌ CoA + O-Acetyl-L-serine in the cytosol. Serine Acetyltransferase (EC 2.3.1.30), encoded by rix:RO1_22440.
- 3-Mercaptolactate + NAD ⇌ Mercaptopyruvate + NADH + H+ in the cytosol. 3-Mercaptolactate:NAD+ oxidoreductase (EC 1.1.1.27), encoded by cthd:CDO33_08375.

Subsystem: Cysteine and methionine metabolism